L-isoleucine biosynthesis in Xanthomonas theicola

Class: Amino-acid biosynthesis. Proteins placed by automatic annotation (unreviewed entries).

Sub-pathway: L-isoleucine from 2-oxobutanoate
Step 1 of 4: acetolactate synthase (EC 2.2.1.6). Genes: XthCFBP4691_18545 (A0A2S6ZAP2)
  2 pyruvate + H(+) = (2S)-2-acetolactate + CO2 [RHEA:25249]
Step 2 of 4: ketol-acid reductoisomerase (NADP(+)) (EC 1.1.1.86); ketol-acid reductoisomerase [NAD(P)(+)] (EC 1.1.1.383). Genes: ilvC (XthCFBP4691_18540, A0A2S6ZAQ4)
  (2R)-2,3-dihydroxy-3-methylbutanoate + NADP(+) = (2S)-2-acetolactate + NADPH + H(+) [RHEA:22068]
  (2R,3R)-2,3-dihydroxy-3-methylpentanoate + NADP(+) = (S)-2-ethyl-2-hydroxy-3-oxobutanoate + NADPH + H(+) [RHEA:13493]
Step 3 of 4: dihydroxy-acid dehydratase (EC 4.2.1.9). Genes: ilvD (XthCFBP4691_10420, A0A2S6ZEX5)
  (2R)-2,3-dihydroxy-3-methylbutanoate = 3-methyl-2-oxobutanoate + H2O [RHEA:24809]
  (2R,3R)-2,3-dihydroxy-3-methylpentanoate = (S)-3-methyl-2-oxopentanoate + H2O [RHEA:27694]
Step 4 of 4: branched-chain-amino-acid transaminase (EC 2.6.1.42). Genes: XthCFBP4691_11440 (A0A2S6ZEI0)
  L-leucine + 2-oxoglutarate = 4-methyl-2-oxopentanoate + L-glutamate [RHEA:18321]
  L-valine + 2-oxoglutarate = 3-methyl-2-oxobutanoate + L-glutamate [RHEA:24813]
  L-isoleucine + 2-oxoglutarate = (S)-3-methyl-2-oxopentanoate + L-glutamate [RHEA:24801]
